EMBL GEMs Flavobacterium subsaxonicum WB 4 1 42 DSM 21790: Methionine Metabolism
Organism: Flavobacterium subsaxonicum WB 4 1 42 DSM 21790
24 reactions and 17 genes.
The model file names no subsystems; reactions are grouped by the subsystem or pathway that their identifiers have in BiGG, VMH, KEGG or MetaCyc, so a group may be only a fragment of its pathway.

- Acetyl-CoA + L-Homoserine ⇌ CoA + O Acetyl L homoserine in the cytosol. Homoserine O trans acetylase (EC 2.3.1.31), no gene assigned.
- Hydrogen sulfide + O Acetyl L homoserine → Acetate + H+ + L-Homocysteine in the cytosol. O acetylhomoserine  thiol  lyase (EC 2.5.1.49), encoded by WP_026989801.1.
- S-Adenosyl-L-homocysteine + H2O ⇌ Adenosine + L-Homocysteine in the cytosol. Adenosylhomocysteinase (EC 3.3.1.1), encoded by WP_026989957.1.
- L-Homocysteine + L-Serine → L-Cystathionine + H2O in the cytosol. Cystathionine beta synthase (EC 4.2.1.22), encoded by WP_026990364.1 or WP_026991860.1.
- L-Cystathionine + H2O → 2-Oxobutanoate + L-Cysteine + Ammonium in the cytosol. Cystathionine g lyase (EC 4.4.1.1), encoded by WP_026989801.1 or WP_026991654.1.
- L-Cysteine + O Acetyl L homoserine → Acetate + L-Cystathionine + H+ in the cytosol. Metb1 (EC 2.5.1.48), encoded by WP_026989801.1.
- L-Cystathionine + H2O → L-Homocysteine + Ammonium + Pyruvate in the cytosol. Cystathionine b-lyase (EC 4.4.1.8), encoded by WP_026991654.1.
- 5-Methyltetrahydrofolate + L-Homocysteine → H+ + L-Methionine + 5,6,7,8-Tetrahydrofolate in the cytosol. Methionine synthase (EC 2.1.1.13), encoded by WP_026990508.1 or WP_081663253.1.
- ATP + H2O + L-Methionine → S-Adenosyl-L-methionine + Phosphate + Diphosphate in the cytosol. Methionine adenosyltransferase (EC 2.5.1.6), encoded by WP_026990542.1.
- S-Adenosyl-L-methionine + Cytosine ⇌ S-Adenosyl-L-homocysteine + H+ + 5-Methylcytosine in the cytosol. Cytosine 5 methyltransferase (EC 2.1.1.37), no gene assigned.
- S-Adenosyl-L-homocysteine + H2O → Adenine + S-Ribosyl-L-homocysteine in the cytosol. S-adenosylhomocysteine nucleosidase (EC 3.2.2.9), encoded by WP_081663262.1.
- S-Ribosyl-L-homocysteine → 4,5-dihydroxy-2,3-pentanedione + L-Homocysteine in the cytosol. S-ribosylhomocysteine cleavage enzyme (EC 4.4.1.21), no gene assigned.
- 4,5-dihydroxy-2,3-pentanedione → (2R,4S)-2-methyl-2,4-dihydroxydihydrofuran-3-one in the cytosol. 4,5-dihydroxy-2,3-pentanedione cyclization (spontaneous), spontaneous (no gene).
- H2O + (2R,4S)-2-methyl-2,4-dihydroxydihydrofuran-3-one → (2R,4S)-2-methyl-2,3,3,4-tetrahydroxytetrahydrofuran in the cytosol. (2R,4S)-2-methyl-2,3,3,4-tetrahydroxytetrahydrofuran synthesis (spontaneous), spontaneous (no gene).
- 5-Methyltetrahydrofolate + L-Homocysteine → L-Methionine + 5,6,7,8-Tetrahydrofolate in the cytosol. METS (EC 2.1.1.13), encoded by WP_026990508.1 or WP_081663253.1.
- H2O + L-Methionine → 2-Oxobutanoate + Ammonium + Methanethiol in the cytosol. Methionine g lyase (EC 4.4.1.11), encoded by WP_026992162.1.
- Hydrogen peroxide + L-Methionine → H2O + L-Methionine Sulfoxide in the cytosol. Methionine oxidation (spontaneous), spontaneous (no gene).
- L-Methionine Sulfoxide + Reduced thioredoxin → H2O + L-Methionine + Oxidized thioredoxin in the cytosol. L-methionine-S-oxide reductase (EC 1.8.4.14), encoded by WP_026991726.1 or WP_026992011.1 or WP_081663212.1 or (WP_026990657.1 and WP_081663212.1) or (WP_026990704.1 and WP_081663212.1).
- Hydrogen peroxide + L-Methionine → H2O + L-methionine-R-sulfoxide in the cytosol. Methionine oxidation 2 (spontaneous), spontaneous (no gene).
- L-methionine-R-sulfoxide + Reduced thioredoxin → H2O + L-Methionine + Oxidized thioredoxin in the cytosol. L-methionine-R-sulfoxide reductase (EC 1.8.4.14), encoded by WP_026991513.1 or WP_026991726.1 or (WP_026990657.1 and WP_026991512.1) or (WP_026990704.1 and WP_026991512.1).
- L-Cysteine + O-Succinyl-L-homoserine → L-Cystathionine + H+ + Succinate in the cytosol. O-succinylhomoserine lyase (L-cysteine) (EC 2.5.1.48), encoded by WP_026989801.1.
- L-Homoserine + Succinyl-CoA → CoA + O-Succinyl-L-homoserine in the cytosol. Homoserine O-succinyltransferase (EC 2.3.1.46), no gene assigned.
- Hydrogen sulfide + O-Succinyl-L-homoserine → H+ + L-Homocysteine + Succinate in the cytosol. O-succinylhomoserine lyase (H2S) (EC 2.5.1.48), encoded by WP_026989801.1.
- H2O + O-Succinyl-L-homoserine → 2-Oxobutanoate + H+ + Ammonium + Succinate in the cytosol. O succinylhomoserine lyase  elimination   reversible (EC 4.2.99.9), encoded by WP_026989801.1 or WP_026991654.1.